A KEGG organism pathway
Organism: Dechloromonas aromatica (Prokaryotes > Bacteria > Betaproteobacteria > Dechloromonas)
Derived from the reference map by orthology, which does not show that the pathway is active here.

Reaction sequence 1
Step 1: Pyruvate + Thiamin diphosphate => 2-(alpha-Hydroxyethyl)thiamine diphosphate. Pyruvate + Thiamin diphosphate <=> 2-(alpha-Hydroxyethyl)thiamine diphosphate + CO2 (R00014, EC 1.2.4.1). Catalysed by pyruvate dehydrogenase E1 component: Daro_0442.
Step 2: 2-(alpha-Hydroxyethyl)thiamine diphosphate + Enzyme N6-(lipoyl)lysine <=> [Dihydrolipoyllysine-residue acetyltransferase] S-acetyldihydrolipoyllysine + Thiamin diphosphate (R03270, EC 1.2.4.1). Catalysed by pyruvate dehydrogenase E1 component: Daro_0442.
Step 3: [Dihydrolipoyllysine-residue acetyltransferase] S-acetyldihydrolipoyllysine => Acetyl-CoA + Enzyme N6-(dihydrolipoyl)lysine. Acetyl-CoA + Enzyme N6-(dihydrolipoyl)lysine <=> CoA + [Dihydrolipoyllysine-residue acetyltransferase] S-acetyldihydrolipoyllysine (R02569, EC 2.3.1.12). Catalysed by pyruvate dehydrogenase E2 component (dihydrolipoyllysine-residue acetyltransferase): Daro_0441.
- Alternative to steps 1-3: Pyruvate => Acetyl-CoA. Pyruvate + CoA + NAD+ <=> Acetyl-CoA + CO2 + NADH + H+ (R00209, EC 1.2.1.104). Catalysed by pyruvate dehydrogenase E1 component: Daro_0442; dihydrolipoyl dehydrogenase: Daro_0440, Daro_2857; pyruvate dehydrogenase E2 component (dihydrolipoyllysine-residue acetyltransferase): Daro_0441. Alternatively: 2 Reduced ferredoxin + Acetyl-CoA + CO2 + 2 H+ <=> 2 Oxidized ferredoxin + Pyruvate + CoA (R01196, EC 1.2.7.1). Catalysed by pyruvate-ferredoxin/flavodoxin oxidoreductase: Daro_2840. Alternatively: Pyruvate + CoA + Oxidized flavodoxin <=> Acetyl-CoA + CO2 + Reduced flavodoxin (R10866, EC 1.2.8.1). Catalysed by pyruvate-ferredoxin/flavodoxin oxidoreductase: Daro_2840.
Step 4: Enzyme N6-(dihydrolipoyl)lysine <=> Enzyme N6-(lipoyl)lysine. Enzyme N6-(dihydrolipoyl)lysine + NAD+ <=> Enzyme N6-(lipoyl)lysine + NADH + H+ (R07618, EC 1.8.1.4). Catalysed by dihydrolipoyl dehydrogenase: Daro_0440, Daro_2857.

Reaction sequence 2
Step 1: Octanoyl-[acp] => [Lipoyl-carrier protein E2]-N6-octanoyl-L-lysine. Octanoyl-[acp] + Lipoyl-carrier protein E2 <=> [Lipoyl-carrier protein E2]-N6-octanoyl-L-lysine + Acyl-carrier protein (R12427, EC 2.3.1.181). Catalysed by lipoyl(octanoyl) transferase: Daro_0288.
Step 2: [Lipoyl-carrier protein E2]-N6-octanoyl-L-lysine => Enzyme N6-(dihydrolipoyl)lysine. [Lipoyl-carrier protein E2]-N6-octanoyl-L-lysine + [Fe-S] cluster scaffold protein carrying a [4Fe-4S]2+ cluster + 2 S-Adenosyl-L-methionine + 2 Reduced [2Fe-2S] ferredoxin + 8 H+ <=> Enzyme N6-(dihydrolipoyl)lysine + [Fe-S] cluster scaffold protein + 2 Hydrogen sulfide + 4 Fe2+ + 2 L-Methionine + 2 5'-Deoxyadenosine + 2 Oxidized [2Fe-2S] ferredoxin (R12423, EC 2.8.1.8). Catalysed by lipoyl synthase: Daro_0287.
Step 3: From the substrate of step 1: Octanoyl-[acp] => [Glycine cleavage system H]-N6-octanoyl-L-lysine. Octanoyl-[acp] + Glycine cleavage system H <=> [Glycine cleavage system H]-N6-octanoyl-L-lysine + Acyl-carrier protein (R12428, EC 2.3.1.181). Catalysed by lipoyl(octanoyl) transferase: Daro_0288.
Step 4: [Glycine cleavage system H]-N6-octanoyl-L-lysine => Dihydrolipoylprotein. [Glycine cleavage system H]-N6-octanoyl-L-lysine + [Fe-S] cluster scaffold protein carrying a [4Fe-4S]2+ cluster + 2 S-Adenosyl-L-methionine + 2 Reduced [2Fe-2S] ferredoxin + 8 H+ <=> Dihydrolipoylprotein + [Fe-S] cluster scaffold protein + 2 Hydrogen sulfide + 4 Fe2+ + 2 L-Methionine + 2 5'-Deoxyadenosine + 2 Oxidized [2Fe-2S] ferredoxin (R12424, EC 2.8.1.8). Catalysed by lipoyl synthase: Daro_0287.

Reaction sequence 3
Step 1: Glycine + Lipoylprotein <=> [Protein]-S8-aminomethyldihydrolipoyllysine + CO2 (R03425, EC 1.4.4.2). Catalysed by glycine cleavage system P protein (glycine dehydrogenase): Daro_2465.
Step 2: [Protein]-S8-aminomethyldihydrolipoyllysine + Tetrahydrofolate <=> Dihydrolipoylprotein + 5,10-Methylenetetrahydrofolate + Ammonia (R04125, EC 2.1.2.10). Catalysed by glycine cleavage system T protein (aminomethyltransferase): Daro_2463.
Step 3: Dihydrolipoylprotein <=> Lipoylprotein. Dihydrolipoylprotein + NAD+ <=> Lipoylprotein + NADH + H+ (R03815, EC 1.8.1.4). Catalysed by dihydrolipoyl dehydrogenase: Daro_0440, Daro_2857.
Step 4: From the substrate of step 2: Glycine + Tetrahydrofolate => Ammonia + 5,10-Methylenetetrahydrofolate. Glycine + Tetrahydrofolate + NAD+ <=> 5,10-Methylenetetrahydrofolate + Ammonia + CO2 + NADH + H+ (R01221, EC 1.4.1.27). Catalysed by glycine cleavage system P protein (glycine dehydrogenase): Daro_2465; dihydrolipoyl dehydrogenase: Daro_0440, Daro_2857; glycine cleavage system T protein (aminomethyltransferase): Daro_2463; glycine cleavage system H protein: Daro_1809, Daro_2464.

Further reactions
- 2-Oxoglutarate + Thiamin diphosphate => 3-Carboxy-1-hydroxypropyl-ThPP. 2-Oxoglutarate + Thiamin diphosphate <=> 3-Carboxy-1-hydroxypropyl-ThPP + CO2 (R00621, EC 1.2.4.2). Catalysed by 2-oxoglutarate dehydrogenase E1 component: Daro_2859.
- 3-Carboxy-1-hydroxypropyl-ThPP + Enzyme N6-(lipoyl)lysine <=> [Dihydrolipoyllysine-residue succinyltransferase] S-succinyldihydrolipoyllysine + Thiamin diphosphate (R03316, EC 1.2.4.2). Catalysed by 2-oxoglutarate dehydrogenase E1 component: Daro_2859.
- [Dihydrolipoyllysine-residue succinyltransferase] S-glutaryldihydrolipoyllysine => Enzyme N6-(dihydrolipoyl)lysine + Glutaryl-CoA. Glutaryl-CoA + Enzyme N6-(dihydrolipoyl)lysine <=> CoA + [Dihydrolipoyllysine-residue succinyltransferase] S-glutaryldihydrolipoyllysine (R02571, EC 2.3.1.61). Catalysed by 2-oxoglutarate dehydrogenase E2 component (dihydrolipoamide succinyltransferase): Daro_2858.
- [Dihydrolipoyllysine-residue succinyltransferase] S-succinyldihydrolipoyllysine => Succinyl-CoA + Enzyme N6-(dihydrolipoyl)lysine. Succinyl-CoA + Enzyme N6-(dihydrolipoyl)lysine <=> CoA + [Dihydrolipoyllysine-residue succinyltransferase] S-succinyldihydrolipoyllysine (R02570, EC 2.3.1.61). Catalysed by 2-oxoglutarate dehydrogenase E2 component (dihydrolipoamide succinyltransferase): Daro_2858.

The pathway described above: Lipoic acid metabolism - Dechloromonas aromatica
KEGG pathway dar00785
Class: Metabolism > Metabolism of cofactors and vitamins

Modules complete in this genome
- Glycine cleavage system (M00621)
- Pyruvate oxidation, pyruvate => acetyl-CoA (M00307)
- Lipoic acid biosynthesis, plants and bacteria, octanoyl-ACP => dihydrolipoyl-E2/H (M00881)
